Pathway: Pyruvate metabolism - Tardiphaga alba
KEGG pathway talz00620
Organism: Tardiphaga alba (Prokaryotes > Bacteria > Alphaproteobacteria > Tardiphaga)
Projected from a reference pathway through KEGG orthologs, so not all of it need apply to this organism.
Class: Metabolism > Carbohydrate metabolism

Pyruvate oxidation, pyruvate => acetyl-CoA (module M00307, complete in this genome)
Step 1: Pyruvate + Thiamin diphosphate => 2-(alpha-Hydroxyethyl)thiamine diphosphate. Pyruvate + Thiamin diphosphate <=> 2-(alpha-Hydroxyethyl)thiamine diphosphate + CO2 (R00014, EC 1.2.4.1). Catalysed by pyruvate dehydrogenase E1 component subunit alpha: pdhA (RPMA_15895); pyruvate dehydrogenase E1 component subunit beta: RPMA_15890; pyruvate dehydrogenase E1 component: RPMA_20870.
Step 2: 2-(alpha-Hydroxyethyl)thiamine diphosphate + Enzyme N6-(lipoyl)lysine <=> [Dihydrolipoyllysine-residue acetyltransferase] S-acetyldihydrolipoyllysine + Thiamin diphosphate (R03270, EC 1.2.4.1). Catalysed by pyruvate dehydrogenase E1 component subunit alpha: pdhA; pyruvate dehydrogenase E1 component subunit beta: RPMA_15890; pyruvate dehydrogenase E1 component: RPMA_20870.
Step 3: [Dihydrolipoyllysine-residue acetyltransferase] S-acetyldihydrolipoyllysine <=> Acetyl-CoA + Enzyme N6-(dihydrolipoyl)lysine. Acetyl-CoA + Enzyme N6-(dihydrolipoyl)lysine <=> CoA + [Dihydrolipoyllysine-residue acetyltransferase] S-acetyldihydrolipoyllysine (R02569, EC 2.3.1.12). Catalysed by pyruvate dehydrogenase E2 component (dihydrolipoyllysine-residue acetyltransferase): RPMA_15880.
  Alternative to steps 1-3: Pyruvate => Acetyl-CoA. Pyruvate + CoA + NAD+ <=> Acetyl-CoA + CO2 + NADH + H+ (R00209, EC 1.2.1.104). Catalysed by pyruvate dehydrogenase E1 component subunit alpha: pdhA; pyruvate dehydrogenase E1 component subunit beta: RPMA_15890; pyruvate dehydrogenase E1 component: RPMA_20870; dihydrolipoyl dehydrogenase: RPMA_00565, lpdA (RPMA_15875); pyruvate dehydrogenase E2 component (dihydrolipoyllysine-residue acetyltransferase): RPMA_15880.
Step 4: Enzyme N6-(dihydrolipoyl)lysine <=> Enzyme N6-(lipoyl)lysine. Enzyme N6-(dihydrolipoyl)lysine + NAD+ <=> Enzyme N6-(lipoyl)lysine + NADH + H+ (R07618, EC 1.8.1.4). Catalysed by dihydrolipoyl dehydrogenase: RPMA_00565, lpdA.

CAM (Crassulacean acid metabolism), dark (module M00168, complete in this genome)
Step 1: Phosphoenolpyruvate + CO2 => Oxaloacetate. Orthophosphate + Oxaloacetate <=> H2O + Phosphoenolpyruvate + CO2 (R00345, EC 4.1.1.31). Catalysed by phosphoenolpyruvate carboxylase: RPMA_20265.
Step 2: Oxaloacetate <=> (S)-Malate. (S)-Malate + NAD+ <=> Oxaloacetate + NADH + H+ (R00342, EC 1.1.1.37). Catalysed by malate dehydrogenase: mdh (RPMA_00655).

CAM (Crassulacean acid metabolism), light (module M00169, complete in this genome)
Step 1: (S)-Malate <=> Pyruvate + CO2. (S)-Malate + NADP+ <=> Pyruvate + CO2 + NADPH + H+ (R00216, EC 1.1.1.40). Catalysed by malate dehydrogenase (oxaloacetate-decarboxylating)(NADP+): RPMA_13535.
Step 2: Pyruvate <=> Phosphoenolpyruvate. ATP + Pyruvate + Orthophosphate <=> AMP + Phosphoenolpyruvate + Diphosphate (R00206, EC 2.7.9.1). Catalysed by pyruvate, orthophosphate dikinase: RPMA_24485.

Further reactions
  Phosphoenolpyruvate => Pyruvate. ATP + Pyruvate <=> ADP + Phosphoenolpyruvate (R00200, EC 2.7.1.40). Catalysed by pyruvate kinase: pyk (RPMA_24250).
  Acetate <=> Acetyl adenylate. ATP + Acetate <=> Diphosphate + Acetyl adenylate (R00316, EC 6.2.1.1). Catalysed by acetyl-CoA synthetase: acs (RPMA_00670), RPMA_12735.
  Acetyl adenylate <=> Acetyl-CoA. Acetyl adenylate + CoA <=> AMP + Acetyl-CoA (R00236, EC 6.2.1.1). Catalysed by acetyl-CoA synthetase: acs, RPMA_12735.
  Acetyl-CoA => Acetoacetyl-CoA. 2 Acetyl-CoA <=> CoA + Acetoacetyl-CoA (R00238, EC 2.3.1.9). Catalysed by acetyl-CoA C-acetyltransferase: RPMA_03135, RPMA_03890, RPMA_05200, RPMA_05350, RPMA_05900, RPMA_11690, RPMA_12160, RPMA_26160.
  Acetyl-CoA => (S)-Malate. (S)-Malate + CoA <=> Acetyl-CoA + H2O + Glyoxylate (R00472, EC 2.3.3.9). Catalysed by malate synthase: RPMA_23180.
  Oxaloacetate => Pyruvate. Oxaloacetate <=> Pyruvate + CO2 (R00217, EC 4.1.1.112). Catalysed by oxaloacetate decarboxylase: RPMA_11775.
  Pyruvate => Acetate. Pyruvate + Ubiquinone + H2O <=> Acetate + Ubiquinol + CO2 (R03145, EC 1.2.5.1). Catalysed by pyruvate dehydrogenase (quinone): RPMA_24620.
  Acetyl-CoA => Malonyl-CoA. ATP + Acetyl-CoA + HCO3- <=> ADP + Orthophosphate + Malonyl-CoA (R00742, EC 6.4.1.2). Catalysed by acetyl-CoA carboxylase, biotin carboxylase subunit: accC (RPMA_13930); acetyl-CoA carboxylase carboxyl transferase subunit alpha: RPMA_25780; acetyl-CoA carboxylase carboxyl transferase subunit beta: RPMA_01565; acetyl-CoA carboxylase biotin carboxyl carrier protein: accB (RPMA_13935).
  Acetyl-CoA => alpha-Isopropylmalate. alpha-Isopropylmalate + CoA <=> Acetyl-CoA + 3-Methyl-2-oxobutanoic acid + H2O (R01213, EC 2.3.3.13). Catalysed by 2-isopropylmalate synthase: RPMA_09510.
  (R)-Lactate => Pyruvate. (R)-Lactate + 2 Ferricytochrome c <=> Pyruvate + 2 Ferrocytochrome c + 2 H+ (R00197, EC 1.1.2.4). Catalysed by D-lactate dehydrogenase (cytochrome): RPMA_07285, RPMA_09290.
  Phosphoenolpyruvate => Pyruvate. Nucleoside triphosphate + Pyruvate <=> NDP + Phosphoenolpyruvate (R02320, EC 2.7.1.40). Catalysed by pyruvate kinase: pyk.
  (S)-Malate <=> Fumarate. (S)-Malate <=> Fumarate + H2O (R01082, EC 4.2.1.2). Catalysed by fumarate hydratase, class I: RPMA_20480; fumarate hydratase, class II: fumC (RPMA_09315).
  (S)-Lactate => Pyruvate. (S)-Lactate + 2 Ferricytochrome c <=> Pyruvate + 2 Ferrocytochrome c + 2 H+ (R00196, EC 1.1.2.3). Catalysed by L-lactate dehydrogenase (cytochrome): RPMA_05435, RPMA_21785.
  Acetaldehyde <=> Acetate. Acetaldehyde + NAD+ + H2O <=> Acetate + NADH + H+ (R00710, EC 1.2.1.3). Catalysed by aldehyde dehydrogenase (NAD+): RPMA_08110, RPMA_08120, RPMA_10335; alcohol / (R,R)-butanediol / aldehyde dehydrogenase: RPMA_24480.
  Ethanol <=> Acetaldehyde. Ethanol + NAD+ <=> Acetaldehyde + NADH + H+ (R00754, EC 1.1.1.1). Catalysed by alcohol dehydrogenase: RPMA_20995; S-(hydroxymethyl)glutathione dehydrogenase / alcohol dehydrogenase: RPMA_04785, RPMA_11725; alcohol dehydrogenase, propanol-preferring: RPMA_13300, RPMA_20995; alcohol / (R,R)-butanediol / aldehyde dehydrogenase: RPMA_24480.
  (R)-S-Lactoylglutathione => (R)-Lactate. (R)-S-Lactoylglutathione + H2O <=> Glutathione + (R)-Lactate (R01736, EC 3.1.2.6). Catalysed by hydroxyacylglutathione hydrolase: gloB (RPMA_05220), RPMA_27465.
  (R)-Lactaldehyde <=> Methylglyoxal. (R)-Lactaldehyde + NAD+ <=> Methylglyoxal + NADH + H+ (R02527, EC 1.1.1.79). Catalysed by glyoxylate/hydroxypyruvate reductase: RPMA_06180, RPMA_19740.
  (R)-S-Lactoylglutathione <=> Methylglyoxal. (R)-S-Lactoylglutathione <=> Glutathione + Methylglyoxal (R02530, EC 4.4.1.5). Catalysed by lactoylglutathione lyase: RPMA_14485, RPMA_22300.

Compounds on the reference map, across all species
Pyruvate; Acetyl-CoA; Acetate; Oxaloacetate; Succinate; Formate; Thiamin diphosphate; Phosphoenolpyruvate; Malonyl-CoA; Acetaldehyde; Fumarate; (S)-Malate; (S)-Lactate; Acetyl phosphate; (R)-Lactate; Acetoacetyl-CoA; (S)-Lactaldehyde; Ethanol; Methylglyoxal; (R)-Lactaldehyde; (R)-2-Hydroxybutane-1,2,4-tricarboxylate; (R)-2-Ethylmalate; alpha-Isopropylmalate; Acetylenedicarboxylate; (R)-S-Lactoylglutathione; 2-Hydroxyethylenedicarboxylate; 2-(alpha-Hydroxyethyl)thiamine diphosphate; Acetyl adenylate; 2-Propylmalate; Enzyme N6-(lipoyl)lysine; Enzyme N6-(dihydrolipoyl)lysine; [Dihydrolipoyllysine-residue acetyltransferase] S-acetyldihydrolipoyllysine

Modules complete in this genome
  CAM (Crassulacean acid metabolism), dark (M00168)
  Pyruvate oxidation, pyruvate => acetyl-CoA (M00307)
  CAM (Crassulacean acid metabolism), light (M00169)

Related pathways
  Glycolysis / Gluconeogenesis; Citrate cycle (TCA cycle); Fatty acid biosynthesis; Alanine, aspartate and glutamate metabolism; Glycine, serine and threonine metabolism; Valine, leucine and isoleucine biosynthesis; Lysine biosynthesis; Glyoxylate and dicarboxylate metabolism; Propanoate metabolism; Butanoate metabolism; Nicotinate and nicotinamide metabolism
